Pathway: Viral life cycle - HIV-1 - Anopheles coluzzii
KEGG pathway acoz03250
Organism: Anopheles coluzzii (Eukaryotes > Animals > Insects > Diptera)
The steps and any description are KEGG's general ones. This genome's genes are matched to them by orthology.
Only part of this genome's gene assignments is listed here.
Class: Genetic Information Processing > Information processing in viruses

[Interactions and regulation (reference wiring, genes placed by orthology)]
  Hrs binds TSG101.
  Tnpo-SR binds Cpsf6.
  Cpsf6 binds Tnpo-SR.
  Ran binds emb/120957274 [XPO1].
  Cdk9 phosphorylates Nelf-A/NELF-B/TH1 and spt4/Spt5.

[Genes]
  Fur1 (120951245): furin-like protease 1, isoforms 1\/1-X\/2 [K01349; EC 3.4.21.75]
  Cdk9 (120957293): cyclin-dependent kinase 9 [K02211; EC 2.7.11.22, 2.7.11.23]
  nej (120953861): histone acetyltransferase p300 isoform X1 [K04498; EC 2.3.1.48]
  Gcn5 (120949171): histone acetyltransferase [K06062; EC 2.3.1.48]
  Ran (120953969): GTP-binding nuclear protein Ran [K07936]
  120949909: peptidyl-prolyl cis-trans isomerase NIMA-interacting 1 [K09578; EC 5.2.1.8]
  Snr1 (120949458): SWI/SNF-related matrix-associated actin-dependent regulator of chromatin subfamily B member 1 [K11648]
  Nup358 (120951915): E3 SUMO-protein ligase RanBP2 [K12172; EC 2.3.2.-]
  Hrs (120956636): hepatocyte growth factor-regulated tyrosine kinase substrate [K12182]
  TSG101 (120951161): ESCRT-I complex subunit TSG101 [K12183]
  shrb (120947653): charged multivesicular body protein 4A/B [K12194]
  Vps20 (120953817): charged multivesicular body protein 6 [K12195]
  Vps4 (120957480): vacuolar protein-sorting-associated protein 4 [K12196]
  ALiX (120953053): programmed cell death 6-interacting protein [K12200]
  emb (120957265): exportin-1 [K14290]
  120957274: exportin-1-like [K14290]
  Nup153 (120951853): nuclear pore complex protein Nup153 [K14296]
  Cpsf6 (120951991): cleavage and polyadenylation specificity factor subunit 6/7 [K14398]
  spt4 (120953757): transcription elongation factor SPT4 [K15171]
  Spt5 (120948017): transcription elongation factor SPT5 [K15172]
  Nelf-A (120948053): negative elongation factor A [K15179]
  NELF-B (120959611): negative elongation factor B [K15180]
  TH1 (120953802): negative elongation factor C/D [K15181]
  Su(Tpl) (120953606): RNA polymerase II elongation factor ELL [K15183]
  ear (120952649): YEATS domain-containing protein 1/3 [K15187]
  CycT (120961647): cyclin T [K15188]
  Tnpo-SR (120948617): LOW QUALITY PROTEIN: transportin-3 [K15436]
  BicD (120955643): protein bicaudal D [K18739]
  fal (120953064): deoxynucleoside triphosphate triphosphohydrolase SAMHD1 [K22544; EC 3.1.5.-]
  120957502: PC4 and SFRS1-interacting protein [K25057]
